Coumarin biosynthesis (via 2-coumarate)

Organism: Arachis hypogaea
Source: Plant Reactome R-AHY-1119284; GO: coumarin biosynthetic process (GO:0009805)

Inferred computationally, by protein orthology, from the curated rice pathway; names of forms and residue numbers follow that pathway's proteins.

Part of: Secondary metabolism

Steps:

(1) coumarinic acid-beta-D-glucoside+H2O->coumarinate+beta-D-glucose
Reaction: coumarinic acid-beta-D-glucoside + H2O -> coumarinate + beta-D-glucose
Compartment: cytosol
Catalysed by: Homologues of Os3bglu7 - beta-glucosidase (LOC_OS03G49600.1), beta-glucosidase activity (EC 3.2.1.21)
Where:
  coumarinic acid-beta-D-glucoside = 2-(beta-D-glucosyloxy)-cis-cinnamic acid
  coumarinate = 2-(beta-D-glucosyloxy)-cis-cinnamate
  beta-D-glucose = D-glucopyranose
  Homologues of Os3bglu7 - beta-glucosidase (LOC_OS03G49600.1) = any of LOC112751027, LOC112802300

Participating genes (2): LOC112751027, LOC112802300